Organism: Bipolaris victoriae FI3. Proteins placed by automatic annotation (unreviewed entries).

Sub-pathway: acetoacetyl-CoA from succinyl-CoA
Step 1 of 1: 3-oxoacid CoA-transferase (EC 2.8.3.5). Genes: COCVIDRAFT_107709 (W7E9Z6), COCVIDRAFT_13524 (W7F1P2)
  a 3-oxo acid + succinyl-CoA = a 3-oxoacyl-CoA + succinate [RHEA:24564]

Pathway: succinyl-CoA degradation (ketone metabolism) in Bipolaris victoriae FI3.
